Siroheme biosynthesis in Nitrosomonas cryotolerans ATCC 49181

Class: Porphyrin-containing compound metabolism. Proteins placed by automatic annotation (unreviewed entries).

Sub-pathway: precorrin-2 from uroporphyrinogen III
Step 1 of 1: uroporphyrinogen-III C-methyltransferase (EC 2.1.1.107); sirohydrochlorin ferrochelatase (EC 4.99.1.4); precorrin-2 dehydrogenase (EC 1.3.1.76). Genes: cysG (SAMN02743940_0662, A0A1N6GDN9)
  uroporphyrinogen III + 2 S-adenosyl-L-methionine = precorrin-2 + 2 S-adenosyl-L-homocysteine + H(+) [RHEA:32459]
  siroheme + 2 H(+) = sirohydrochlorin + Fe(2+) [RHEA:24360]
  precorrin-2 + NAD(+) = sirohydrochlorin + NADH + 2 H(+) [RHEA:15613]
